Organism: Solanum lycopersicum

Ligands in cell-cell communication lists:
1. K4CBM5: listed by PlantPhoneDB; from orthologs
2. LOC101264237: listed by PlantPhoneDB; from orthologs

Receptor: K4B9M8